XMP biosynthesis via de novo pathway in Gimesia benthica

Class: Purine metabolism. Proteins placed by automatic annotation (unreviewed entries).

Sub-pathway: XMP from IMP
Step 1 of 1: IMP dehydrogenase (EC 1.1.1.205). Genes: guaB (F1728_14780, A0A6I6AG93)
  IMP + NAD(+) + H2O = XMP + NADH + H(+) [RHEA:11708]
